Tetrahydrofolate biosynthesis in Streptococcus pantholopis

Class: Cofactor biosynthesis. Proteins placed by automatic annotation (unreviewed entries).

Sub-pathway: 2-amino-4-hydroxy-6-hydroxymethyl-7,8-dihydropteridine diphosphate from 7,8-dihydroneopterin triphosphate
Step 3 of 4: dihydroneopterin aldolase (EC 4.1.2.25). Genes: A0O21_03985 (A0A172Q710)
  7,8-dihydroneopterin = 6-hydroxymethyl-7,8-dihydropterin + glycolaldehyde [RHEA:10540]
Step 4 of 4: 2-amino-4-hydroxy-6-hydroxymethyldihydropteridine diphosphokinase (EC 2.7.6.3). Genes: A0O21_03990 (A0A172Q752)
  6-hydroxymethyl-7,8-dihydropterin + ATP = (7,8-dihydropterin-6-yl)methyl diphosphate + AMP + H(+) [RHEA:11412]

Sub-pathway: 7,8-dihydrofolate from 2-amino-4-hydroxy-6-hydroxymethyl-7,8-dihydropteridine diphosphate and 4-aminobenzoate
Step 1 of 2: dihydropteroate synthase (EC 2.5.1.15). Genes: A0O21_03980 (A0A172Q765)
  (7,8-dihydropterin-6-yl)methyl diphosphate + 4-aminobenzoate = 7,8-dihydropteroate + diphosphate [RHEA:19949]

Sub-pathway: 5,6,7,8-tetrahydrofolate from 7,8-dihydrofolate
Step 1 of 1: dihydrofolate reductase (EC 1.5.1.3). Genes: A0O21_03830 (A0A172Q6W0)
  (6S)-5,6,7,8-tetrahydrofolate + NADP(+) = 7,8-dihydrofolate + NADPH + H(+) [RHEA:15009]
